A KEGG organism pathway
Organism: Myotis lucifugus (little brown bat) (Eukaryotes > Animals > Mammals > Chiroptera)
The steps and any description are KEGG's general ones. This genome's genes are matched to them by orthology.

Interactions and regulation (reference wiring, genes placed by orthology):
  Alamandine activates MRGPRD.
  Angiotensin II activates AGTR2 and AGTR1.
  Angiotensin A activates AGTR2 and AGTR1.
  Angiotensin IV activates LNPEP.
  Angiotensin III activates AGTR2 and AGTR1.

Genes:
  LNPEP (102425594): leucyl-cystinyl aminopeptidase isoform X2 [K01257; EC 3.4.11.3]
  ACE (102417726): angiotensin-converting enzyme isoform X2 [K01283; EC 3.4.15.1]
  PRCP (102433184): lysosomal Pro-X carboxypeptidase isoform X1 [K01285; EC 3.4.16.2]
  102435780: cathepsin G [K01319; EC 3.4.21.20]
  PREP (102433711): prolyl endopeptidase [K01322; EC 3.4.21.26]
  102436406: mast cell protease 4-like isoform X2 [K01329; EC 3.4.21.39]
  102442410: chymase isoform X1 [K01329; EC 3.4.21.39]
  MME (102439754): neprilysin [K01389; EC 3.4.24.11]
  THOP1 (102426538): thimet oligopeptidase isoform X1 [K01392; EC 3.4.24.15]
  NLN (102431819): neurolysin, mitochondrial isoform X11 [K01393; EC 3.4.24.16]
  AGTR1 (102418550): type-1 angiotensin II receptor [K04166]
  AGTR2 (102430556): angiotensin II receptor type 2 [K04167]
  MRGPRD (102425369): Mas-related G protein-coupled receptor member D [K08392]
  CPA3 (102419383): mast cell carboxypeptidase A [K08780; EC 3.4.17.1]
  ACE2 (102419076): angiotensin-converting enzyme 2 isoform X1 [K09708; EC 3.4.17.23]
  AGT (102429375): angiotensinogen [K09821]
  ANPEP (102436138): LOW QUALITY PROTEIN: aminopeptidase N [K11140; EC 3.4.11.2]
  ENPEP (102439348): glutamyl aminopeptidase [K11141; EC 3.4.11.7]
  CTSA (102417614): lysosomal protective protein [K13289; EC 3.4.16.5]
  ATP6AP2 (102435227): renin receptor [K19514]
  IQCG (102438637): renin receptor [K19514]

Name of this pathway: Renin-angiotensin system - Myotis lucifugus (little brown bat)
KEGG pathway mlf04614
Class: Organismal Systems > Endocrine system

The renin-angiotensin system (RAS) is a peptidergic system with endocrine characteristics regarding to the regulation of the blood pressure and hydro-electrolytic balance. In the classical RAS, the enzyme renin cleaves its substrate angiotensinogen (Agt) forming the decapeptide angiotensin I that is in turn cleaved by angiotensin-converting enzyme (ACE) to produce the angiotensin II (Ang II), a key player of this system. Ang II activates its AT1 receptor (AT1R), the principal receptor that mediates the majority of the known actions of Ang II in the kidney, including vasoconstriction, renal sodium (Na+) reabsorption, and aldosterone secretion, increasing blood pressure and contributing to the development of hypertension. In addition to (ACE)/Ang II/AT1R and AT2R axis, other signaling pathways in the RAS, such as ACE2/angiotensin-(1-7)/Mas and Ang IV/IRAP, and other active peptide of the RAS, with physiological relevance as Ang III, Ang A and alamandine, are now widely recognized.
